One subsystem of EMBL GEMs Lentibacillus jeotgali Grbi, a genome-scale metabolic model of Lentibacillus jeotgali Grbi: 14 reactions and 16 genes.
The model file names no subsystems; reactions are grouped by the subsystem or pathway that their identifiers have in BiGG, VMH, KEGG or MetaCyc, so a group may be only a fragment of its pathway.

1. Cytochrome oxidase bo3 (ubiquinol-8: 2.5 protons)
   2.5 H+ [cytosol] + 0.5 O2 [cytosol] + Ubiquinol-8 [cytosol] -> H2O [cytosol] + Ubiquinone-8 [cytosol] + 2.5 H+ [extracellular space]

2. Glycerol-3-phosphate dehydrogenase (ubiquinone-8)
   Glycerol 3-phosphate + Ubiquinone-8 -> Dihydroxyacetone phosphate + Ubiquinol-8  (cytosol)
   Genes: WP_010532146.1

3. Glycerol-3-phosphate dehydrogenase (menaquinone-8)
   Glycerol 3-phosphate + Menaquinone 8 -> Dihydroxyacetone phosphate + Menaquinol 8  (cytosol)
   Genes: WP_010532146.1

4. Glucose dehydrogenase (ubiquinone-8 as acceptor) (periplasm)
   Ubiquinone-8 [cytosol] + D-Glucose [periplasm] + H2O [periplasm] -> Ubiquinol-8 [cytosol] + D-Gluconate [periplasm] + H+ [periplasm]
   Genes: WP_040912248.1

5. L-Lactate dehydrogenase (ubiquinone), EC 1.1.2.3
   L-Lactate + Ubiquinone-8 -> Pyruvate + Ubiquinol-8  (cytosol)
   Genes: WP_010531307.1 and WP_010531308.1 and WP_010531309.1

6. Pyruvate oxidase
   H2O + Pyruvate + Ubiquinone-8 -> Acetate + CO2 + Ubiquinol-8  (cytosol)
   Genes: WP_010529478.1

7. L-Lactate dehydrogenase (menaquinone), EC 1.1.2.3
   L-Lactate + Menaquinone 8 -> Menaquinol 8 + Pyruvate  (cytosol)
   Genes: WP_010531307.1 and WP_010531308.1 and WP_010531309.1

8. NADH dehydrogenase (menaquinone-8 & 0 protons)
   H+ + Menaquinone 8 + Nicotinamide adenine dinucleotide - reduced -> Menaquinol 8 + Nicotinamide adenine dinucleotide  (cytosol)
   Genes: WP_010531447.1

9. NADPH Quinone Reductase (Ubiquinone-8)
   H+ + Nicotinamide adenine dinucleotide phosphate - reduced + Ubiquinone-8 -> Nicotinamide adenine dinucleotide phosphate + Ubiquinol-8  (cytosol)
   Genes: WP_010529125.1

10. NADPH Quinone Reductase (Menaquinone-8)
   H+ + Menaquinone 8 + Nicotinamide adenine dinucleotide phosphate - reduced -> Menaquinol 8 + Nicotinamide adenine dinucleotide phosphate  (cytosol)
   Genes: WP_010531447.1

11. QRr
   H+ + Nicotinamide adenine dinucleotide phosphate - reduced + Ubiquinone -> Nicotinamide adenine dinucleotide phosphate + Ubiquinol  (cytosol)
   Genes: WP_010529968.1

12. Thioredoxin reductase (NADPH), EC 1.8.1.9
   H+ + Nicotinamide adenine dinucleotide phosphate - reduced + Oxidized thioredoxin -> Nicotinamide adenine dinucleotide phosphate + Reduced thioredoxin  (cytosol)
   Genes: WP_010529387.1 or WP_010529880.1 or WP_010529910.1 or WP_010530839.1 or WP_010532149.1 or WP_010532287.1 or WP_029329069.1

13. Dimethyl sulfoxide reductase (Demethylmenaquinol 8)
   2-Demethylmenaquinol 8 [cytosol] + Dimethyl sulfoxide [extracellular space] -> 2-Demethylmenaquinone 8 [cytosol] + Dimethyl sulfide [extracellular space] + H2O [extracellular space]

14. Glycerol-3-phosphate dehydrogenase (demethylmenaquinone-8), EC 1.1.99.5
   2-Demethylmenaquinone 8 + Glycerol 3-phosphate -> 2-Demethylmenaquinol 8 + Dihydroxyacetone phosphate  (cytosol)
   Genes: WP_010532146.1

Subsystem: Oxidative Phosphorylation